# Chromatin organisation > organelle machinery > DNA homeostasis

Organism: Physcomitrium patens
Source: MapMan bin assignment (MapMan store resource 542)

Chromatin organisation > organelle machinery > DNA homeostasis > DNA exonuclease (DPD1) (1):
pp3c18_14120v3.1

Identifier: 12.7.3
Parent bin: Chromatin organisation > organelle machinery
Child terms with annotated genes: Chromatin organisation > organelle machinery > DNA homeostasis > DNA exonuclease (DPD1) (1)
